Siroheme biosynthesis in Flagellimonas hadalis

Class: Porphyrin-containing compound metabolism. Proteins placed by automatic annotation (unreviewed entries).

Sub-pathway: sirohydrochlorin from precorrin-2
Step 1 of 1: precorrin-2 dehydrogenase (EC 1.3.1.76). Genes: FOT42_005140 (A0A5N5IRJ5)
  precorrin-2 + NAD(+) = sirohydrochlorin + NADH + 2 H(+) [RHEA:15613]
